Pathway: Longevity regulating pathway - Sorex fumeus (smoky shrew)
KEGG pathway sfum04211
Organism: Sorex fumeus (smoky shrew) (Eukaryotes > Animals > Mammals > Eulipotyphla)
Projected from a reference pathway through KEGG orthologs, so not all of it need apply to this organism.
Class: Organismal Systems > Aging

Regulation of longevity depends on genetic and environmental factors. Caloric restriction (CR), that is limiting food intake, is recognized in mammals as the best characterized and most reproducible strategy for extending lifespan. Four pathways have been implicated in mediating the CR effect. These are the insulin like growth factor (IGF-1)/insulin signaling pathway, the sirtuin pathway, the adenosine monophosphate (AMP) activated protein kinase (AMPK) pathway and the target of rapamycin (TOR) pathway. The collective response of these pathways to CR is believed to promote cellular fitness and ultimately longevity via activation of autophagy, stress defense mechanisms, and survival pathways while attenuating proinflammatory mediators and cellular growth. Furthermore, there is evidence supporting that life span extension can be achieved with pharmacologic agents that mimic the effects of caloric restriction, such as rapamycin, via mTOR signaling blockade, resveratrol, by activating SIRT1 activity, and metformin, which seems to be a robust stimulator of AMPK activity. As an aging suppressor, Klotho is an important molecule in aging processes and its overexpression results in longevity.

Interactions and regulation (reference wiring, genes placed by orthology)
* Key: -> activation, -| inhibition, => induced expression, =| repressed expression, --- binding, -+- dissociation, ..> indirect effect, -/- lost interaction, ... state change.
* KL -| INSR; IRS1 group (IRS1, IRS2, IRS4, 130036538 [IRS3])
* INSR -> IRS1 group
* IRS1 group -> PIK3CA group (PIK3CA, PIK3CD, PIK3CB, PIK3R1, PIK3R2, PIK3R3)
* PIK3CA group -> Phosphatidylinositol-3,4,5-trisphosphate
* Phosphatidylinositol-3,4,5-trisphosphate -> AKT3/AKT1/AKT2
* AKT3/AKT1/AKT2 -> ADCY2 group (ADCY2, ADCY3, ADCY4, ADCY5, ADCY6, ADCY7, ADCY8, ADCY9, 130017598 [ADCY1])
* AKT3/AKT1/AKT2 -> MTOR/RPTOR/AKT1S1 (phosphorylation)
* AKT3/AKT1/AKT2 -| the complex of TSC2 + TSC1
* AKT3/AKT1/AKT2 -| FOXO1/FOXO3 (phosphorylation)
* ADCY2 group -> 3',5'-Cyclic AMP
* 3',5'-Cyclic AMP -> PRKACA/PRKACB
* PRKACA/PRKACB -| FOXO1/FOXO3 (phosphorylation)
* PRKACA/PRKACB => EHMT2/EHMT1
* FOXO1/FOXO3 => SOD2; CAT; ATG5
* the complex of TSC2 + TSC1 -| RHEB
* RHEB -> MTOR/RPTOR/AKT1S1
* MTOR/RPTOR/AKT1S1 -> RPS6KB1/RPS6KB2 (phosphorylation)
* MTOR/RPTOR/AKT1S1 -| the complex of ULK1 + RB1CC1 + ATG13 + ATG101; EIF4EBP1 (phosphorylation)
* EIF4EBP1 -| EIF4E1B/EIF4E/EIF4E2
* INS -> INSR
* IGF1 -> IGF1R
* IGF1R -> HRAS/KRAS/NRAS
* HRAS/KRAS/NRAS -> PIK3CA group
* KL -| IGF1R
* Sirolimus -> MTOR/RPTOR/AKT1S1
* ADIPOQ -> ADIPOR1/ADIPOR2/130025995 [ADIPOR]
* ADIPOR1/ADIPOR2/130025995 [ADIPOR] -> APPL1
* APPL1 -> Calcium cation
* Calcium cation -> CAMKK2
* CAMKK2 -> PRKAA1 group (PRKAA1, PRKAA2, PRKAB2, PRKAB1, PRKAG3, PRKAG1, PRKAG2); CAMK4 (phosphorylation)
* PRKAA1 group -> the complex of TSC2 + TSC1 (phosphorylation)
* PRKAA1 group -> NAD+
* PRKAA1 group -| MTOR/RPTOR/AKT1S1
* PRKAA1 group -> FOXO1/FOXO3
* NAD+ -> SIRT1
* SIRT1 -> PPARGC1A; FOXO1/FOXO3
* SIRT1 -| BAX; TP53; NFKB1/RELA; PPARG
* CAMK4 => PPARGC1A (indirect effect)
* Metformin -> PRKAA1 group (indirect effect)
* Metformin -| MTOR/RPTOR/AKT1S1 (indirect effect)
* AMP -> STK11 (indirect effect)
* STK11 -> PRKAA1 group (phosphorylation)
* TP53 => SESN3/SESN1/SESN2
* SESN3/SESN1/SESN2 -> PRKAA1 group
* Resveratrol -> SIRT1 (indirect effect)

Genes
* PIK3CA (130020125): (RefSeq) phosphatidylinositol 4,5-bisphosphate 3-kinase catalytic subunit alpha isoform [K00922; EC 2.7.1.153]
* PIK3CD (130020360): (RefSeq) phosphatidylinositol 4,5-bisphosphate 3-kinase catalytic subunit delta isoform isoform X1 [K00922; EC 2.7.1.153]
* PIK3CB (130030750): (RefSeq) phosphatidylinositol 4,5-bisphosphate 3-kinase catalytic subunit beta isoform [K00922; EC 2.7.1.153]
* BAX (130043928): apoptosis regulator BAX [K02159]
* NFKB1 (130023569): nuclear factor NF-kappa-B p105 subunit [K02580]
* PIK3R1 (130021713): (RefSeq) phosphatidylinositol 3-kinase regulatory subunit alpha isoform X1 [K02649]
* PIK3R2 (130028969): (RefSeq) phosphatidylinositol 3-kinase regulatory subunit beta [K02649]
* PIK3R3 (130039072): (RefSeq) phosphatidylinositol 3-kinase regulatory subunit gamma [K02649]
* HRAS (130039909): GTPase HRas isoform X1 [K02833]
* EIF4E1B (130022297): translation initiation factor 4E [K03259]
* EIF4E (130023804): translation initiation factor 4E [K03259]
* EIF4E2 (130029860): translation initiation factor 4E [K03259]
* CAT (130043619): (RefSeq) catalase [K03781; EC 1.11.1.6]
* PRKACA (130028691): cAMP-dependent protein kinase catalytic subunit alpha [K04345; EC 2.7.11.11]
* PRKACB (130032069): cAMP-dependent protein kinase catalytic subunit beta isoform X1 [K04345; EC 2.7.11.11]
* ATF4 (130044847): cyclic AMP-dependent transcription factor ATF-4 [K04374]
* ATF2 (130019652): cyclic AMP-dependent transcription factor ATF-2 [K04450]
* TP53 (130024222): tumor protein p53 [K04451]
* AKT3 (130016552): (RefSeq) RAC-gamma serine\/threonine-protein kinase isoform X1 [K04456; EC 2.7.11.1]
* AKT1 (130023234): (RefSeq) RAC-alpha serine\/threonine-protein kinase [K04456; EC 2.7.11.1]
* AKT2 (130043398): (RefSeq) RAC-beta serine\/threonine-protein kinase [K04456; EC 2.7.11.1]
* INS (130039917): insulin [K04526]
* INSR (130022035): (RefSeq) LOW QUALITY PROTEIN: insulin receptor [K04527; EC 2.7.10.1]
* SOD2 (130034491): (RefSeq) LOW QUALITY PROTEIN: superoxide dismutase [Mn], mitochondrial [K04564; EC 1.15.1.1]
* RPS6KB1 (130035110): (RefSeq) ribosomal protein S6 kinase beta-1 isoform X1 [K04688; EC 2.7.11.1]
* RPS6KB2 (130040054): (RefSeq) ribosomal protein S6 kinase beta-2 isoform X1 [K04688; EC 2.7.11.1]
* RELA (130040016): transcription factor p65 [K04735]
* IGF1R (130033143): (RefSeq) insulin-like growth factor 1 receptor [K05087; EC 2.7.10.1]
* IGF1 (130026854): insulin-like growth factor 1 [K05459]
* CAMK4 (130046085): calcium/calmodulin-dependent protein kinase type IV [K05869; EC 2.7.11.17]
* CREB1 (130020896): cyclic AMP-responsive element-binding protein 1 isoform X1 [K05870]
* IRS2 (130019109): insulin receptor substrate 2 [K07187]
* PRKAA1 (130021348): (RefSeq) 5'-AMP-activated protein kinase catalytic subunit alpha-1 isoform X1 [K07198; EC 2.7.11.31]
* PRKAA2 (130031095): (RefSeq) 5'-AMP-activated protein kinase catalytic subunit alpha-2 [K07198; EC 2.7.11.31]
* PRKAB2 (130032154): 5'-AMP-activated protein kinase, regulatory beta subunit [K07199]
* PRKAB1 (130039179): 5'-AMP-activated protein kinase, regulatory beta subunit [K07199]
* PRKAG3 (130021048): 5'-AMP-activated protein kinase, regulatory gamma subunit [K07200]
* PRKAG1 (130029221): 5'-AMP-activated protein kinase, regulatory gamma subunit [K07200]
* PRKAG2 (130042651): 5'-AMP-activated protein kinase, regulatory gamma subunit [K07200]
* FOXO1 (130034586): forkhead box protein O1 [K07201]
* PPARGC1A (130034022): alpha peroxisome proliferator-activated receptor gamma coactivator 1-alpha [K07202]
* MTOR (130020247): (RefSeq) serine/threonine-protein kinase mTOR [K07203; EC 2.7.11.1]
* RPTOR (130024926): (RefSeq) regulatory-associated protein of mTOR [K07204]
* EIF4EBP1 (130026176): eukaryotic translation initiation factor 4E binding protein 1 [K07205]
* TSC1 (130040808): tuberous sclerosis 1 [K07206]
* TSC2 (130042936): tuberous sclerosis 2 [K07207]
* RHEB (130042654): (RefSeq) GTP-binding protein Rheb [K07208]
* ADIPOQ (130030556): adiponectin [K07296]
* ADIPOR1 (130020037): adiponectin receptor [K07297]
* 130025995: adiponectin receptor [K07297]
* ADIPOR2 (130027210): adiponectin receptor [K07297]
* STK11 (130022055): (RefSeq) serine\/threonine-protein kinase STK11 isoform X1 [K07298; EC 2.7.11.1]
* CAMKK2 (130016426): calcium/calmodulin-dependent protein kinase kinase 2 isoform X1 [K07359; EC 2.7.11.17]
* KRAS (130042439): GTPase KRas isoform X1 [K07827]
* NRAS (130015763): GTPase NRas [K07828]
* 130017598: adenylate cyclase type 1 [K08041; EC 4.6.1.1]
* ADCY2 (130018356): (RefSeq) adenylate cyclase type 2 [K08042; EC 4.6.1.1]
* ADCY3 (130031339): (RefSeq) adenylate cyclase type 3 [K08043; EC 4.6.1.1]
* ADCY4 (130041522): (RefSeq) adenylate cyclase type 4 [K08044; EC 4.6.1.1]
* ADCY5 (130034999): adenylate cyclase type 5 [K08045; EC 4.6.1.1]
* ADCY6 (130029208): (RefSeq) adenylate cyclase type 6 isoform X1 [K08046; EC 4.6.1.1]
* ADCY7 (130043807): (RefSeq) adenylate cyclase type 7 isoform X1 [K08047; EC 4.6.1.1]
* ADCY8 (130037605): (RefSeq) adenylate cyclase type 8 isoform X1 [K08048; EC 4.6.1.1]
* ADCY9 (130042783): (RefSeq) adenylate cyclase type 9 [K08049; EC 4.6.1.1]
* ATG13 (130040737): (RefSeq) autophagy-related protein 13 isoform X1 [K08331]
* ATG5 (130033489): (RefSeq) autophagy protein 5 isoform X1 [K08339]
* PPARG (130037611): peroxisome proliferator-activated receptor gamma [K08530]
* APPL1 (130037338): (RefSeq) DCC-interacting protein 13-alpha [K08733]
* CREB5 (130027313): cyclic AMP-responsive element-binding protein 5 isoform X1 [K09047]
* CREB3 (130026323): cyclic AMP-responsive element-binding protein 3 [K09048]
* CREB3L3 (130028912): cyclic AMP-responsive element-binding protein 3-like protein 3 isoform X1 [K09048]
* CREB3L4 (130031452): cyclic AMP-responsive element-binding protein 3-like protein 4 [K09048]
* CREB3L2 (130032444): cyclic AMP-responsive element-binding protein 3-like protein 2 isoform X1 [K09048]
* CREB3L1 (130038985): cyclic AMP-responsive element-binding protein 3-like protein 1 [K09048]
* ATF6B (130035331): cyclic AMP-dependent transcription factor ATF-6 beta [K09049]
* FOXO3 (130033373): forkhead box protein O3 [K09408]
* SESN3 (130024290): sestrin 1/3 [K10141]
* SESN1 (130033645): sestrin 1/3 [K10141]
* SIRT1 (130022695): (RefSeq) NAD-dependent protein deacetylase sirtuin-1 [K11411; EC 2.3.1.286]
* EHMT2 (130035383): (RefSeq) histone-lysine N-methyltransferase EHMT2 isoform X1 [K11420; EC 2.1.1.355]
* EHMT1 (130040827): (RefSeq) histone-lysine N-methyltransferase EHMT1 isoform X1 [K11420; EC 2.1.1.355]
* KL (130017221): (RefSeq) klotho [K14756; EC 3.2.1.31]
* IRS1 (130030731): insulin receptor substrate 1 [K16172]
* AKT1S1 (130043794): (RefSeq) proline-rich AKT1 substrate 1 isoform X1 [K16184]
* 130036538: insulin receptor substrate 3 [K17445]
* IRS4 (130034243): insulin receptor substrate 4 [K17446]
* RB1CC1 (130019113): (RefSeq) RB1-inducible coiled-coil protein 1 [K17589]
* ATG101 (130029078): (RefSeq) autophagy-related protein 101 [K19730]
* SESN2 (130031838): sestrin 2 [K20394]
* ULK1 (130024770): (RefSeq) serine/threonine-protein kinase ULK1 [K21357; EC 2.7.11.1]
